L-lysine biosynthesis via DAP pathway in Isoptericola sediminis

Class: Amino-acid biosynthesis. Proteins placed by automatic annotation (unreviewed entries).

Sub-pathway: (S)-tetrahydrodipicolinate from L-aspartate
Step 1 of 4: aspartate kinase (EC 2.7.2.4). Genes: HLI28_01055 (A0A849K2X3)
  L-aspartate + ATP = 4-phospho-L-aspartate + ADP [RHEA:23776]
Step 2 of 4: aspartate-semialdehyde dehydrogenase (EC 1.2.1.11). Genes: asd (HLI28_01050, A0A849JU79)
  L-aspartate 4-semialdehyde + phosphate + NADP(+) = 4-phospho-L-aspartate + NADPH + H(+) [RHEA:24284]
Step 3 of 4: 4-hydroxy-tetrahydrodipicolinate synthase (EC 4.3.3.7). Genes: dapA (HLI28_11940, A0A849K884)
  L-aspartate 4-semialdehyde + pyruvate = (2S,4S)-4-hydroxy-2,3,4,5-tetrahydrodipicolinate + H2O + H(+) [RHEA:34171]
Step 4 of 4: 4-hydroxy-tetrahydrodipicolinate reductase (EC 1.17.1.8). Genes: dapB (HLI28_04240, A0A849KDU7)
  (S)-2,3,4,5-tetrahydrodipicolinate + NAD(+) + H2O = (2S,4S)-4-hydroxy-2,3,4,5-tetrahydrodipicolinate + NADH + H(+) [RHEA:35323]
  (S)-2,3,4,5-tetrahydrodipicolinate + NADP(+) + H2O = (2S,4S)-4-hydroxy-2,3,4,5-tetrahydrodipicolinate + NADPH + H(+) [RHEA:35331]

Sub-pathway: LL-2,6-diaminopimelate from (S)-tetrahydrodipicolinate (succinylase route)
Step 1 of 3: 2,3,4,5-tetrahydropyridine-2,6-dicarboxylate N-succinyltransferase (EC 2.3.1.117). Genes: dapD (HLI28_12020, A0A849K0G6)
  (S)-2,3,4,5-tetrahydrodipicolinate + succinyl-CoA + H2O = (S)-2-succinylamino-6-oxoheptanedioate + CoA [RHEA:17325]

Sub-pathway: DL-2,6-diaminopimelate from LL-2,6-diaminopimelate
Step 1 of 1: diaminopimelate epimerase (EC 5.1.1.7). Genes: dapF (HLI28_11820, A0A849JY42)
  (2S,6S)-2,6-diaminopimelate = meso-2,6-diaminopimelate [RHEA:15393]

Sub-pathway: L-lysine from DL-2,6-diaminopimelate
Step 1 of 1: diaminopimelate decarboxylase (EC 4.1.1.20). Genes: lysA (HLI28_00190, A0A849JR83)
  meso-2,6-diaminopimelate + H(+) = L-lysine + CO2 [RHEA:15101]
